Organism: Prunus avium

Inferred computationally, by protein orthology, from the curated rice pathway; names of forms and residue numbers follow that pathway's proteins.

Steps, following the curated links (steps without a link are placed after those that make their inputs):

Reaction 1: Glutaminase
Equation: L-Gln + H2O → L-Glu + NH3
Takes place in: cytosol
Enzyme or catalyst: glutaminase, glutaminase activity (EC 3.5.1.2)
Where:
  L-Gln = L-glutamine zwitterion
  L-Glu = L-glutamate(1-)
  glutaminase = any of Homologues of LOC_Os02g47850, Pav_sc0006631.1_g070.1.mk
  Homologues of LOC_Os02g47850 = any of Pav_sc0002024.1_g090.1.mk, Pav_sc0002246.1_g070.1.mk
Followed by: step 2

Reaction 2: glutamate 5-kinase
Equation: L-Glu + ATP → L-glutamate-5-phosphate + ADP
Takes place in: cytosol
Enzyme or catalyst: Pav_sc0000955.1_g090.1.mk, glutamate 5-kinase activity (EC 2.7.2.11)
Where:
  L-glutamate-5-phosphate = L-gamma-glutamyl phosphate
Followed by: step 3

Reaction 3: glutamate-5-semialdehyde dehydrogenase
Equation: L-glutamate-5-phosphate + NADPH + H+ → L-Glu5S + Pi + NADP+
Takes place in: cytosol
Enzyme or catalyst: Pav_sc0000955.1_g090.1.mk, glutamate-5-semialdehyde dehydrogenase (NADP+) activity (EC 1.2.1.41)
Where:
  L-Glu5S = L-glutamic 5-semialdehyde zwitterion
Followed by: step 5
Leads on, in another pathway, to: ornithine aminotransferase

Reaction 4: arginase
Equation: L-Arg + H2O → L-Orn + Urea
Takes place in: cytosol
Enzyme or catalyst: Pav_sc0002148.1_g090.1.mk, arginase activity (EC 3.5.3.1)
Where:
  L-Arg = L-argininium(1+)
  L-Orn = L-ornithinium(1+)
Followed by: step 5
Leads on, in another pathway, to: ornithine aminotransferase

Reaction 5: ornithine aminotransferase (L-glutamate-5-semialdehyde to L-ornithine)
Equation: L-Glu + L-Glu5S → L-Orn + 2OG
Takes place in: cytosol
Where:
  2OG = 2-oxoglutarate(2-)

Reaction 6: Proline dehydrogenase
Equation: FAD + L-Pro → FADH2 + 1PYR-5COOH
Takes place in: mitochondrial matrix
Enzyme or catalyst: LOC110759875, proline dehydrogenase activity (EC 1.5.5.2)
Where:
  L-Pro = L-proline zwitterion
  1PYR-5COOH = (S)-1-pyrroline-5-carboxylate
Leads on, in another pathway, to: 1-pyrroline-5-carboxylate dehydrogenase

Members (6): LOC110759875, Pav_sc0000955.1_g090.1.mk, Pav_sc0002024.1_g090.1.mk, Pav_sc0002148.1_g090.1.mk, Pav_sc0002246.1_g070.1.mk, Pav_sc0006631.1_g070.1.mk

Name of the pathway: Citrulline biosynthesis
Plant Reactome R-PAV-1119495; GO: L-citrulline biosynthetic process (GO:0019240)

Parent pathway: Amino acid biosynthesis